Scavenging by Class H Receptors

Organism: Bos taurus
Source: Reactome R-BTA-3000497; GO: receptor-mediated endocytosis (GO:0006898)

Inferred computationally, by protein orthology, from the curated human pathway; names of forms and residue numbers follow that pathway's proteins.

Part of: Binding and Uptake of Ligands by Scavenger Receptors

PMID: 11829752, 19388903

Steps in order:

1. STAB1 (FEEL-1) binds ligands
Equation: STAB1 [plasma membrane] + Ligands of STAB1 [extracellular region] -> STAB1:Ligand [plasma membrane]
Where:
  Ligands of STAB1 = any of acetylated LDL, PS, AGE adducts:Peptide, SPARC
  acetylated LDL = complex of 690 PL, AcK-APOB(28-4563), 1500 CHEST, 670 CHOL, 170 TAGs
  PL = phospholipid
  AcK-APOB(28-4563): with N6-acetyl-L-lysine
  CHEST = cholesteryl ester
  CHOL = cholesterol
  TAGs = triglyceride
  PS = 3-sn-phosphatidyl-L-serine
  AGE adducts:Peptide = complex of AGE adducts, Peptide
  AGE adducts = any of NECML, N(6)-(1-carboxyethyl)-L-lysine
  NECML = N(6)-carboxymethyl-L-lysine
  STAB1:Ligand = complex of STAB1, Ligands of STAB1
PMID: 16670288, 19726632, 21480214, 12473645, 12077138, 15572036
Followed by: step 2

2. STAB1:ligand is endocytosed
Equation: STAB1:Ligand [plasma membrane] -> STAB1:Ligand [endocytic vesicle membrane]
PMID: 15345716, 21030611, 15345724, 12473645, 16164023, 15572036

3. STAB2 (FEEL-2) binds ligands
Equation: STAB2(1136-2551) [plasma membrane] + Ligands of STAB2 [extracellular region] -> STAB2:Ligand [plasma membrane]
Where:
  Ligands of STAB2 = any of acetylated LDL, AGE adducts:Peptide, PS, CHS, Heparins, HUA
  CHS = chondroitin sulfate
  HUA = hyaluronate
  STAB2:Ligand = complex of STAB2(1136-2551), Ligands of STAB2
PMID: 19359419, 15208308, 18499864, 12473645, 12077138, 18434317, 17145755, 12626425, 17962816
Followed by: step 4

4. STAB2:ligand is endocytosed
Equation: STAB2:Ligand [plasma membrane] -> STAB2:Ligand [endocytic vesicle membrane]
PMID: 21030611, 12473645, 15572036

Genes (4): APOB, SPARC, STAB1, STAB2